# Lysine biosynthesis - Peribacillus muralis
KEGG pathway bmur00300
Organism: Peribacillus muralis (Prokaryotes > Bacteria > Bacilli > Peribacillus)
Genes are placed on KEGG's reference pathway by orthology. The organism may not use every step.
Class: Metabolism > Amino acid metabolism

[Lysine biosynthesis, acetyl-DAP pathway, aspartate => lysine (module M00525, complete in this genome)]
1. L-Aspartate => 4-Phospho-L-aspartate. ATP + L-Aspartate <=> ADP + 4-Phospho-L-aspartate (R00480, EC 2.7.2.4). Catalysed by aspartate kinase: ABE28_008230, ABE28_016680, ABE28_002345.
2. 4-Phospho-L-aspartate => L-Aspartate 4-semialdehyde. L-Aspartate 4-semialdehyde + Orthophosphate + NADP+ <=> 4-Phospho-L-aspartate + NADPH + H+ (R02291, EC 1.2.1.11). Catalysed by aspartate-semialdehyde dehydrogenase: ABE28_008225.
3. L-Aspartate 4-semialdehyde => (2S,4S)-4-Hydroxy-2,3,4,5-tetrahydrodipicolinate. L-Aspartate 4-semialdehyde + Pyruvate <=> (2S,4S)-4-Hydroxy-2,3,4,5-tetrahydrodipicolinate + H2O (R10147, EC 4.3.3.7). Catalysed by 4-hydroxy-tetrahydrodipicolinate synthase: ABE28_008235, ABE28_014100.
4. (2S,4S)-4-Hydroxy-2,3,4,5-tetrahydrodipicolinate => 2,3,4,5-Tetrahydrodipicolinate. 2,3,4,5-Tetrahydrodipicolinate + NAD+ + H2O <=> (2S,4S)-4-Hydroxy-2,3,4,5-tetrahydrodipicolinate + NADH + H+ (R04198, EC 1.17.1.8). Catalysed by 4-hydroxy-tetrahydrodipicolinate reductase: ABE28_014170. Alternatively: 2,3,4,5-Tetrahydrodipicolinate + NADP+ + H2O <=> (2S,4S)-4-Hydroxy-2,3,4,5-tetrahydrodipicolinate + NADPH + H+ (R04199, EC 1.17.1.8). Catalysed by 4-hydroxy-tetrahydrodipicolinate reductase: ABE28_014170.
5. 2,3,4,5-Tetrahydrodipicolinate => N-Acetyl-L-2-amino-6-oxopimelate. 2,3,4,5-Tetrahydrodipicolinate + Acetyl-CoA + H2O <=> N-Acetyl-L-2-amino-6-oxopimelate + CoA (R04364, EC 2.3.1.89). Catalysed by tetrahydrodipicolinate N-acetyltransferase: ABE28_007105.
6. N-Acetyl-L-2-amino-6-oxopimelate => N6-Acetyl-LL-2,6-diaminoheptanedioate. N6-Acetyl-LL-2,6-diaminoheptanedioate + 2-Oxoglutarate <=> N-Acetyl-L-2-amino-6-oxopimelate + L-Glutamate (R04467, EC 2.6.1.-). Catalysed by aminotransferase: ABE28_007005.
7. N6-Acetyl-LL-2,6-diaminoheptanedioate <=> LL-2,6-Diaminoheptanedioate. N6-Acetyl-LL-2,6-diaminoheptanedioate + H2O <=> Acetate + LL-2,6-Diaminoheptanedioate (R02733, EC 3.5.1.47). Catalysed by N-acetyldiaminopimelate deacetylase: ABE28_007110.
8. LL-2,6-Diaminoheptanedioate <=> meso-2,6-Diaminoheptanedioate (R02735, EC 5.1.1.7). Catalysed by diaminopimelate epimerase: ABE28_013015.
9. meso-2,6-Diaminoheptanedioate => L-Lysine. meso-2,6-Diaminoheptanedioate <=> L-Lysine + CO2 (R00451, EC 4.1.1.20). Catalysed by diaminopimelate decarboxylase: ABE28_014570.

[Lysine biosynthesis, succinyl-DAP pathway, aspartate => lysine (module M00016, partly present)]
1. L-Aspartate => 4-Phospho-L-aspartate. Reaction R00480 (ABE28_008230, ABE28_016680, ABE28_002345), as in step 1 of module M00525.
2. 4-Phospho-L-aspartate => L-Aspartate 4-semialdehyde. Reaction R02291 (ABE28_008225), as in step 2 of module M00525.
3. L-Aspartate 4-semialdehyde => (2S,4S)-4-Hydroxy-2,3,4,5-tetrahydrodipicolinate. Reaction R10147 (ABE28_008235, ABE28_014100), as in step 3 of module M00525.
4. (2S,4S)-4-Hydroxy-2,3,4,5-tetrahydrodipicolinate => 2,3,4,5-Tetrahydrodipicolinate. Reaction R04198 (ABE28_014170), as in step 4 of module M00525. Alternatively: Reaction R04199 (ABE28_014170), as in step 4 of module M00525.
5. 2,3,4,5-Tetrahydrodipicolinate => N-Succinyl-2-L-amino-6-oxoheptanedioate. Reaction R04365. No gene is listed for this step.
6. N-Succinyl-2-L-amino-6-oxoheptanedioate <=> N-Succinyl-LL-2,6-diaminoheptanedioate. N-Succinyl-LL-2,6-diaminoheptanedioate + 2-Oxoglutarate <=> N-Succinyl-2-L-amino-6-oxoheptanedioate + L-Glutamate (R04475, EC 2.6.1.17). Catalysed by acetylornithine/N-succinyldiaminopimelate aminotransferase: ABE28_006035.
7. N-Succinyl-LL-2,6-diaminoheptanedioate => LL-2,6-Diaminoheptanedioate. N-Succinyl-LL-2,6-diaminoheptanedioate + H2O <=> Succinate + LL-2,6-Diaminoheptanedioate (R02734, EC 3.5.1.18). Catalysed by succinyl-diaminopimelate desuccinylase: ABE28_017475, ABE28_002465.
8. LL-2,6-Diaminoheptanedioate <=> meso-2,6-Diaminoheptanedioate. Reaction R02735 (ABE28_013015), as in step 8 of module M00525.
9. meso-2,6-Diaminoheptanedioate => L-Lysine. Reaction R00451 (ABE28_014570), as in step 9 of module M00525.

[Further reactions]
2-Oxoadipate <=> L-2-Aminoadipate. L-2-Aminoadipate + 2-Oxoglutarate <=> 2-Oxoadipate + L-Glutamate (R01939, EC 2.6.1.39). Catalysed by 2-aminoadipate transaminase: ABE28_020975.
meso-2,6-Diaminoheptanedioate => UDP-N-acetylmuramoyl-L-alanyl-gamma-D-glutamyl-meso-2,6-diaminopimelate. ATP + UDP-N-acetylmuramoyl-L-alanyl-D-glutamate + meso-2,6-Diaminoheptanedioate <=> ADP + Orthophosphate + UDP-N-acetylmuramoyl-L-alanyl-gamma-D-glutamyl-meso-2,6-diaminopimelate (R02788, EC 6.3.2.13). Catalysed by UDP-N-acetylmuramoyl-L-alanyl-D-glutamate--2,6-diaminopimelate ligase: ABE28_007500.
UDP-N-acetylmuramoyl-L-alanyl-gamma-D-glutamyl-meso-2,6-diaminopimelate => UDP-N-acetylmuramoyl-L-alanyl-D-glutamyl-6-carboxy-L-lysyl-D-alanyl-D-alanine. ATP + UDP-N-acetylmuramoyl-L-alanyl-gamma-D-glutamyl-meso-2,6-diaminopimelate + D-Alanyl-D-alanine <=> ADP + Orthophosphate + UDP-N-acetylmuramoyl-L-alanyl-D-glutamyl-6-carboxy-L-lysyl-D-alanyl-D-alanine (R04617, EC 6.3.2.10). Catalysed by UDP-N-acetylmuramoyl-tripeptide--D-alanyl-D-alanine ligase: ABE28_001345.
L-Homoserine <=> L-Aspartate 4-semialdehyde. L-Homoserine + NAD+ <=> L-Aspartate 4-semialdehyde + NADH + H+ (R01773, EC 1.1.1.3). Catalysed by homoserine dehydrogenase: ABE28_021620.
L-Homoserine <=> L-Aspartate 4-semialdehyde. L-Homoserine + NADP+ <=> L-Aspartate 4-semialdehyde + NADPH + H+ (R01775, EC 1.1.1.3). Catalysed by homoserine dehydrogenase: ABE28_021620.

[Modules complete in this genome]
Lysine biosynthesis, acetyl-DAP pathway, aspartate => lysine (M00525)
